LPS core biosynthesis in Mycoplana azooxidifex

Class: Bacterial outer membrane biogenesis. Proteins placed by automatic annotation (unreviewed entries).

Member: lipid IVA 3-deoxy-D-manno-octulosonic acid transferase (EC 2.4.99.12). Genes: GGQ64_000965 (A0A7W6D9P6)
  lipid IVA (E. coli) + CMP-3-deoxy-beta-D-manno-octulosonate = alpha-Kdo-(2->6)-lipid IVA (E. coli) + CMP + H(+) [RHEA:28066]
